# Nucleotide metabolism > purines > salvage pathway > adenine phosphoribosyltransferase

Organism: Tarenaya hassleriana
Source: MapMan bin assignment (PLAZA 5.0)

Genes assigned to this bin (8):
- THA.LOC104799234
- THA.LOC104800442
- THA.LOC104808414
- THA.LOC104809810
- THA.LOC104813702
- THA.LOC104815023
- THA.LOC104818612
- THA.LOC104825773

Identifier: 6.1.3.1
Parent bin: Nucleotide metabolism > purines > salvage pathway
